# DNA damage response > nucleotide excision repair (NER) > multi-functional TFIIh complex > core module > subunit TFB4

Organism: Salvia bowleyana
Source: MapMan bin assignment (PLAZA 5.0)

Genes assigned to this bin (2):
- SalBow3G0912
- SalBow7G1071

Identifier: 14.6.3.2.6
Parent bin: DNA damage response > nucleotide excision repair (NER) > multi-functional TFIIh complex > core module
